L-lysine biosynthesis via DAP pathway in Sphingopyxis alaskensis RB2256

Class: Amino-acid biosynthesis. Proteins placed by automatic annotation (unreviewed entries).

Sub-pathway: (S)-tetrahydrodipicolinate from L-aspartate
Step 1 of 4: aspartate kinase (EC 2.7.2.4). Genes: Sala_2144 (Q1GR69)
  L-aspartate + ATP = 4-phospho-L-aspartate + ADP [RHEA:23776]
Step 2 of 4: aspartate-semialdehyde dehydrogenase (EC 1.2.1.11). Genes: asd (Sala_2718, Q1GPJ9)
  L-aspartate 4-semialdehyde + phosphate + NADP(+) = 4-phospho-L-aspartate + NADPH + H(+) [RHEA:24284]
Step 4 of 4: 4-hydroxy-tetrahydrodipicolinate reductase (EC 1.17.1.8). Genes: dapB (Sala_2747, Q1GPH0)
  (S)-2,3,4,5-tetrahydrodipicolinate + NAD(+) + H2O = (2S,4S)-4-hydroxy-2,3,4,5-tetrahydrodipicolinate + NADH + H(+) [RHEA:35323]
  (S)-2,3,4,5-tetrahydrodipicolinate + NADP(+) + H2O = (2S,4S)-4-hydroxy-2,3,4,5-tetrahydrodipicolinate + NADPH + H(+) [RHEA:35331]

Sub-pathway: L-lysine from DL-2,6-diaminopimelate
Step 1 of 1: diaminopimelate decarboxylase (EC 4.1.1.20). Genes: lysA (Sala_0203, Q1GWP5)
  meso-2,6-diaminopimelate + H(+) = L-lysine + CO2 [RHEA:15101]

Sub-pathway: LL-2,6-diaminopimelate from (S)-tetrahydrodipicolinate (succinylase route)
Step 1 of 3: 2,3,4,5-tetrahydropyridine-2,6-dicarboxylate N-succinyltransferase (EC 2.3.1.117). Genes: dapD (Sala_2828, Q1GP89)
  (S)-2,3,4,5-tetrahydrodipicolinate + succinyl-CoA + H2O = (S)-2-succinylamino-6-oxoheptanedioate + CoA [RHEA:17325]
